AGORA2 Veillonella ratti ACS 216 V Col6b: Starch and sucrose metabolism
Organism: Veillonella ratti ACS 216 V Col6b
3 reactions and 5 genes.

reaction | equation | compartment | EC | gene rule | PMID
3 phospho D glyceroyl phosphate alpha D glucose 1 phosphate 6 phosphotransferase | 3-Phospho-D-glyceroyl phosphate + D-Glucose 1-phosphate <-> 3-Phospho-D-glycerate + Alpha-D-Glucose 1,6-bisphosphate | cytosol | - | g.28045.CDS.1768 | -
maltose trehalose isomerase | Trehalose <-> Maltose | cytosol | 5.4.99.16 | g.28045.CDS.100 or g.28045.CDS.804 or g.28045.CDS.173 | -
maltose O-acetyltransferase | Acetyl-CoA + Maltose <-> Acetyl-maltose + Coenzyme A | cytosol | 2.3.1.79 | g.28045.CDS.1075 | -

Genes: g.28045.CDS.1768, g.28045.CDS.1075, g.28045.CDS.100, g.28045.CDS.804, g.28045.CDS.173